Glycerolipid metabolism in Wuchereria bancrofti

Class: Lipid metabolism. Proteins placed by automatic annotation (unreviewed entries).

Other members. Genes: WBA_LOCUS11325 (A0A3P7GCJ0)
